Retinol metabolism in Acanthochromis polyacanthus

Class: Cofactor metabolism. Proteins placed by automatic annotation (unreviewed entries).

Member: NADP-retinol dehydrogenase (EC 1.1.1.300). Genes: ENSAPOG00000002911.1 (A0A3Q1FXF1)
  all-trans-retinol + NADP(+) = all-trans-retinal + NADPH + H(+) [RHEA:25033]
